Valine, leucine and isoleucine biosynthesis - Saprolegnia parasitica
KEGG pathway spar00290
Organism: Saprolegnia parasitica (Eukaryotes > Protists > Stramenopiles > Oomycetes)
Derived from the reference map by orthology, which does not show that the pathway is active here.
Class: Metabolism > Amino acid metabolism

[Valine/isoleucine biosynthesis, pyruvate => valine / 2-oxobutanoate => isoleucine (module M00019, partly present)]
1. Pyruvate => (S)-2-Acetolactate. (S)-2-Acetolactate + CO2 <=> 2 Pyruvate (R00226, EC 2.2.1.6). Catalysed by acetolactate synthase I/II/III large subunit: SPRG_08366.
2. (S)-2-Acetolactate <=> 3-Hydroxy-3-methyl-2-oxobutanoic acid (R05071, EC 1.1.1.86). Catalysed by ketol-acid reductoisomerase: SPRG_04657, SPRG_14440.
3. 3-Hydroxy-3-methyl-2-oxobutanoic acid <=> (R)-2,3-Dihydroxy-3-methylbutanoate. (R)-2,3-Dihydroxy-3-methylbutanoate + NADP+ <=> 3-Hydroxy-3-methyl-2-oxobutanoic acid + NADPH + H+ (R04440, EC 1.1.1.86). Catalysed by ketol-acid reductoisomerase: SPRG_04657, SPRG_14440.
  Alternative to steps 2-3: (S)-2-Acetolactate => (R)-2,3-Dihydroxy-3-methylbutanoate. (R)-2,3-Dihydroxy-3-methylbutanoate + NADP+ <=> (S)-2-Acetolactate + NADPH + H+ (R04439, EC 1.1.1.86). Catalysed by ketol-acid reductoisomerase: SPRG_04657, SPRG_14440.
4. (R)-2,3-Dihydroxy-3-methylbutanoate => 3-Methyl-2-oxobutanoic acid. (R)-2,3-Dihydroxy-3-methylbutanoate <=> 3-Methyl-2-oxobutanoic acid + H2O (R04441, EC 4.2.1.9). Catalysed by dihydroxy-acid dehydratase: SPRG_08785, SPRG_08786.
5. 3-Methyl-2-oxobutanoic acid => L-Valine. L-Valine + 2-Oxoglutarate <=> 3-Methyl-2-oxobutanoic acid + L-Glutamate (R01214, EC 2.6.1.42). Catalysed by branched-chain amino acid aminotransferase: SPRG_01903.
6. New starting compound: 2-Oxobutanoate => (S)-2-Aceto-2-hydroxybutanoate. Pyruvate + 2-Oxobutanoate <=> (S)-2-Aceto-2-hydroxybutanoate + CO2 (R08648, EC 2.2.1.6). Catalysed by acetolactate synthase I/II/III large subunit: SPRG_08366.
7. (S)-2-Aceto-2-hydroxybutanoate <=> (R)-3-Hydroxy-3-methyl-2-oxopentanoate (R05069, EC 1.1.1.86). Catalysed by ketol-acid reductoisomerase: SPRG_04657, SPRG_14440.
8. (R)-3-Hydroxy-3-methyl-2-oxopentanoate <=> (R)-2,3-Dihydroxy-3-methylpentanoate. (R)-2,3-Dihydroxy-3-methylpentanoate + NADP+ <=> (R)-3-Hydroxy-3-methyl-2-oxopentanoate + NADPH + H+ (R05068, EC 1.1.1.86). Catalysed by ketol-acid reductoisomerase: SPRG_04657, SPRG_14440.
9. (R)-2,3-Dihydroxy-3-methylpentanoate => (S)-3-Methyl-2-oxopentanoic acid. (R)-2,3-Dihydroxy-3-methylpentanoate <=> (S)-3-Methyl-2-oxopentanoic acid + H2O (R05070, EC 4.2.1.9). Catalysed by dihydroxy-acid dehydratase: SPRG_08785, SPRG_08786.
10. (S)-3-Methyl-2-oxopentanoic acid => L-Isoleucine. L-Isoleucine + 2-Oxoglutarate <=> (S)-3-Methyl-2-oxopentanoic acid + L-Glutamate (R02199, EC 2.6.1.42). Catalysed by branched-chain amino acid aminotransferase: SPRG_01903.

[Further reactions]
  L-Threonine => 2-Oxobutanoate. L-Threonine <=> 2-Oxobutanoate + Ammonia (R00996, EC 4.3.1.19). Catalysed by threonine dehydratase: SPRG_12259; L-serine/L-threonine ammonia-lyase: SPRG_04071.
  L-Leucine <=> 4-Methyl-2-oxopentanoate. L-Leucine + 2-Oxoglutarate <=> 4-Methyl-2-oxopentanoate + L-Glutamate (R01090, EC 2.6.1.42). Catalysed by branched-chain amino acid aminotransferase: SPRG_01903.
